One subsystem of Gut microbiome atlas model msp_0451, a genome-scale metabolic model of unclassified Ruminococcus (metagenomic species pangenome msp_0451): 37 reactions.
The model file names no subsystems; reactions are grouped by the subsystem or pathway that their identifiers have in BiGG, VMH, KEGG or MetaCyc, so a group may be only a fragment of its pathway.

- ATP + Acetyl-CoA + H2CO3 ⇌ ADP + Phosphate + H+ + Malonyl-CoA in the cytosol. Acetyl-CoA:carbon-dioxide ligase (ADP-forming) (EC 6.4.1.2), no gene assigned.
- Malonyl-CoA + ACP ⇌ CoA + Malonyl-acyl-carrierprotein- in the cytosol. malonyl-ACP:[acyl-carrier-protein] transferase (EC 2.3.1.0, 2.3.1.39, 2.3.1.85, 2.3.1.86), no gene assigned.
- H+ + Octanoyl-ACP + Malonyl-acyl-carrierprotein- → CO2 + 3-oxodecanoyl-acp + ACP in the cytosol. Octanoyl-[acyl-carrier protein]:malonyl-[acyl-carrier-protein] (EC 2.3.1.41, 2.3.1.85, 2.3.1.86, 2.3.1.179, 2.3.1.180), no gene assigned.
- NADPH + H+ + 3-oxodecanoyl-acp → NADP + (R)-3-Hydroxydecanoyl-[acyl-carrier protein] in the cytosol. (3R)-3-Hydroxydecanoyl-[acyl-carrier-protein]:NADP+ oxidoreductase (EC 1.1.1.100, 2.3.1.85, 2.3.1.86), no gene assigned.
- (R)-3-Hydroxydecanoyl-[acyl-carrier protein] ⇌ H2O + (2E)-Decenoyl-[acp] in the cytosol. (3R)-3-Hydroxybutanoyl-[acyl-carrier-protein] hydro-lyase (EC 2.3.1.85, 2.3.1.86, 4.2.1.58, 4.2.1.60, 4.2.1.61), no gene assigned.
- NADH + H+ + (2E)-Decenoyl-[acp] → NAD + Decanoyl-ACP in the cytosol. Decanoyl-[acyl-carrier protein]:malonyl-CoA (EC 1.3.1.9, 2.3.1.86), no gene assigned.
- H+ + Decanoyl-ACP + Malonyl-acyl-carrierprotein- → CO2 + 3-oxododecanoyl-acp + ACP in the cytosol. Decanoyl-[acyl-carrier protein]:malonyl-[acyl-carrier-protein] (EC 2.3.1.41, 2.3.1.85, 2.3.1.86, 2.3.1.179, 2.3.1.180), no gene assigned.
- NADPH + H+ + 3-oxododecanoyl-acp → NADP + D-3-Hydroxydodecanoyl-[acp] in the cytosol. (3R)-3-Hydroxydodecanoyl-[acyl-carrier-protein]:NADP+ oxidoreductase (EC 1.1.1.100, 2.3.1.85, 2.3.1.86), no gene assigned.
- D-3-Hydroxydodecanoyl-[acp] ⇌ H2O + (2E)-Dodecenoyl-[acp] in the cytosol. (3R)-3-Hydroxybutanoyl-[acyl-carrier-protein] hydro-lyase (EC 2.3.1.85, 2.3.1.86, 4.2.1.58, 4.2.1.60, 4.2.1.61), no gene assigned.
- NADH + H+ + (2E)-Dodecenoyl-[acp] → NAD + Dodecanoyl-ACP in the cytosol. Dodecanoyl-[acyl-carrier protein]:malonyl-CoA (EC 1.3.1.9, 2.3.1.86), no gene assigned.
- H+ + Dodecanoyl-ACP + Malonyl-acyl-carrierprotein- → CO2 + 3-oxotetradecanoyl-acp + ACP in the cytosol. dodecanoyl-[acyl-carrier-protein]:malonyl-[acyl-carrier-protein] (EC 2.3.1.41, 2.3.1.85, 2.3.1.86, 2.3.1.179, 2.3.1.180), no gene assigned.
- NADPH + H+ + 3-oxotetradecanoyl-acp → NADP + HMA in the cytosol. (3R)-3-Hydroxytetradecanoyl-[acyl-carrier-protein]:NADP+ (EC 1.1.1.100, 2.3.1.85, 2.3.1.86), no gene assigned.
- HMA ⇌ H2O + (2E)-Tetradecenoyl-[acp] in the cytosol. (3R)-3-Hydroxypalmitoyl-[acyl-carrier-protein] hydro-lyase (EC 2.3.1.85, 2.3.1.86, 4.2.1.61), no gene assigned.
- NADH + H+ + (2E)-Tetradecenoyl-[acp] → NAD + Myristoyl-ACP in the cytosol. Tetradecanoyl-[acyl-carrier protein]:malonyl-CoA (EC 1.3.1.9, 2.3.1.86), no gene assigned.
- H+ + Myristoyl-ACP + Malonyl-acyl-carrierprotein- → CO2 + 3-oxohexadecanoyl-acp + ACP in the cytosol. Tetradecanoyl-[acyl-carrier protein]:malonyl-[acyl-carrier-protein] (EC 2.3.1.41, 2.3.1.85, 2.3.1.86, 2.3.1.179, 2.3.1.180), no gene assigned.
- NADPH + H+ + 3-oxohexadecanoyl-acp → NADP + R-3-hydroxypalmitoyl-acyl-carrierprotein- in the cytosol. (3R)-3-Hydroxypalmitoyl-[acyl-carrier-protein]:NADP+ oxidoreductase (EC 1.1.1.100, 2.3.1.85, 2.3.1.86), no gene assigned.
- R-3-hydroxypalmitoyl-acyl-carrierprotein- ⇌ H2O + (2E)-Hexadecenoyl-[acp] in the cytosol. (3R)-3-Hydroxypalmitoyl-[acyl-carrier-protein] hydro-lyase (EC 2.3.1.85, 2.3.1.86, 4.2.1.61), no gene assigned.
- NADH + H+ + (2E)-Hexadecenoyl-[acp] → NAD + hexadecanoyl-acp in the cytosol. Hexadecanoyl-[acyl-carrier protein]:malonyl-CoA (EC 1.3.1.9, 2.3.1.86), no gene assigned.
- H2O + Dodecanoyl-ACP → H+ + ddca + ACP in the cytosol. Dodecanoyl-[acyl-carrier-protein] hydrolase (EC 3.1.2.21, 3.1.2.14), no gene assigned.
- H2O + Decanoyl-ACP → H+ + Decanoate + ACP in the cytosol. fatty-acyl-ACP hydrolase (EC 3.1.2.14, 3.1.2.-), no gene assigned.
- H+ + Butyryl-ACP + Malonyl-acyl-carrierprotein- → CO2 + 3-Oxohexanoyl-[acp] + ACP in the cytosol. butyryl-[acyl-carrier protein]:malonyl-[acyl-carrier-protein] (EC 2.3.1.41, 2.3.1.85, 2.3.1.86, 2.3.1.179, 2.3.1.180), no gene assigned.
- NADPH + H+ + 3-Oxohexanoyl-[acp] → NADP + D-3-Hydroxyhexanoyl-[acp] in the cytosol. (3R)-3-Hydroxyhexanoyl-[acyl-carrier-protein]:NADP+ oxidoreductase (EC 1.1.1.100, 2.3.1.85, 2.3.1.86), no gene assigned.
- D-3-Hydroxyhexanoyl-[acp] ⇌ H2O + (2E)-Hexenoyl-[acp] in the cytosol. (3R)-3-Hydroxybutanoyl-[acyl-carrier-protein] hydro-lyase (EC 2.3.1.85, 2.3.1.86, 4.2.1.58), no gene assigned.
- NADH + H+ + (2E)-Hexenoyl-[acp] → NAD + Hexanoyl-ACP in the cytosol. Hexanoyl-[acyl-carrier protein]:malonyl-CoA (EC 1.3.1.9, 2.3.1.86), no gene assigned.
- H+ + Hexanoyl-ACP + Malonyl-acyl-carrierprotein- → CO2 + 3-oxooctanoyl-acp + ACP in the cytosol. hexanoyl-[acyl-carrier protein]:malonyl-[acyl-carrier-protein] (EC 2.3.1.41, 2.3.1.85, 2.3.1.86, 2.3.1.179, 2.3.1.180), no gene assigned.
- NADPH + H+ + 3-oxooctanoyl-acp → NADP + (R)-3-Hydroxyoctanoyl-[acyl-carrier protein] in the cytosol. (3R)-3-Hydroxyoctanoyl-[acyl-carrier-protein]:NADP+ oxidoreductase (EC 1.1.1.100, 2.3.1.85, 2.3.1.86), no gene assigned.
- (R)-3-Hydroxyoctanoyl-[acyl-carrier protein] ⇌ H2O + (2E)-Octenoyl-[acp] in the cytosol. (3R)-3-Hydroxybutanoyl-[acyl-carrier-protein] hydro-lyase (EC 2.3.1.85, 2.3.1.86, 4.2.1.58, 4.2.1.59, 4.2.1.61), no gene assigned.
- NADH + H+ + (2E)-Octenoyl-[acp] → NAD + Octanoyl-ACP in the cytosol. Octanoyl-[acyl-carrier protein]:malonyl-CoA (EC 1.3.1.9, 2.3.1.86), no gene assigned.
- H2O + Octanoyl-ACP → H+ + octanoate + ACP in the cytosol. fatty-acyl-ACP hydrolase (EC 3.1.2.14, 3.1.2.-), no gene assigned.
- H+ + Malonyl-acyl-carrierprotein- + Acetyl-ACP → CO2 + Acetoacetyl-ACP + ACP in the cytosol. Acyl-[acyl-carrier-protein]:malonyl-[acyl-carrier-protein] (EC 2.3.1.41, 2.3.1.85, 2.3.1.86, 2.3.1.179, 2.3.1.180), no gene assigned.
- NADP + (R)-3-Hydroxybutanoyl-[acyl-carrier protein] ⇌ NADPH + H+ + Acetoacetyl-ACP in the cytosol. (3R)-3-Hydroxybutanoyl-[acyl-carrier protein]:NADP+ oxidoreductase (EC 1.1.1.100, 2.3.1.85, 2.3.1.86), no gene assigned.
- ATP + CoA + H+ + Palmitate → PPi + AMP + Palmitoyl-CoA in the cytosol. Palmitate:CoA ligase (AMP-forming) (EC 6.2.1.3), no gene assigned.
- (R)-3-Hydroxybutanoyl-[acyl-carrier protein] ⇌ H2O + But-2-enoyl-[acyl-carrier protein] in the cytosol. (3R)-3-Hydroxybutanoyl-[acyl-carrier-protein] hydro-lyase (EC 4.2.1.58), no gene assigned.
- NADH + H+ + But-2-enoyl-[acyl-carrier protein] → NAD + Butyryl-ACP in the cytosol. Butyryl-[acyl-carrier protein]:malonyl-CoA (EC 1.3.1.9, 2.3.1.86), no gene assigned.
- NADPH + H+ + 3-Oxostearoyl-[acp] → NADP + 3-Hydroxystearoyl-[acp] in the cytosol. 3oxoacyl-acp reductase (c18:0) (EC 1.1.1.100), no gene assigned.
- H2O + (2E)-Octadecenoyl-[acp] → 3-Hydroxystearoyl-[acp] in the cytosol. 3hydroxyacyl-acp dehydratase (c18:0) (EC 4.2.1.-), no gene assigned.
- NADH + H+ + (2E)-Octadecenoyl-[acp] → NAD + Stearoyl-[acyl-carrier protein] in the cytosol. rxn07579 (EC 1.3.1.-), no gene assigned.

Subsystem: Fatty acid biosynthesis